Entner-Doudoroff pathway in Paludibacterium paludis BCRC 80514

Genome GCF_018802605.1 (Betaproteobacteria); 1 of 1 orthologous groups present.

- Eda, 2-keto-3-deoxy-6-phosphogluconate aldolase (COG0800; EC 4.1.2.14): JNO50_RS18735 (WP_215796428.1, 206 aa)
